Fatty acid biosynthesis in Chryseobacterium oranimense

Class: Lipid metabolism. Proteins placed by automatic annotation (unreviewed entries).

Member: beta-ketoacyl-[acyl-carrier-protein] synthase III (EC 2.3.1.180). Genes: fabH (SAMN05421866_0943, A0A1M5L4C6)
  malonyl-[ACP] + acetyl-CoA + H(+) = 3-oxobutanoyl-[ACP] + CO2 + CoA [RHEA:12080]
Member: 3-oxoacyl-[acyl-carrier-protein] reductase (EC 1.1.1.100). Genes: SAMN05421866_2072 (A0A1M5Q349)
  a (3R)-hydroxyacyl-[ACP] + NADP(+) = a 3-oxoacyl-[ACP] + NADPH + H(+) [RHEA:17397]
Member: beta-ketoacyl-[acyl-carrier-protein] synthase I (EC 2.3.1.41); beta-ketoacyl-[acyl-carrier-protein] synthase II (EC 2.3.1.179). Genes: SAMN05421866_1820 (A0A1M5PHV2), SAMN05421866_4361 (A0A1M5X3L6)
  a fatty acyl-[ACP] + malonyl-[ACP] + H(+) = a 3-oxoacyl-[ACP] + holo-[ACP] + CO2 [RHEA:22836]
  (9Z)-hexadecenoyl-[ACP] + malonyl-[ACP] + H(+) = 3-oxo-(11Z)-octadecenoyl-[ACP] + holo-[ACP] + CO2 [RHEA:55040]
Other members. Genes: SAMN05421866_4278 (A0A1M5WZR3), acpP (SAMN05421866_4362, A0A1M5X3P8)
